MapMan bin: Vesicle trafficking > post-Golgi trafficking > vesicle tethering > TRAPP-II complex-specific components > plant-specific component TRIPP
Species: Amborella trichopoda
Database: MapMan bin assignment (PLAZA 5.0)
Identifier: 22.3.4.6.5
Parent bin: Vesicle trafficking > post-Golgi trafficking > vesicle tethering > TRAPP-II complex-specific components

Genes assigned to this bin (1):
- ATR0564G248
